Siroheme biosynthesis in Talaromyces amestolkiae

Class: Porphyrin-containing compound metabolism. Proteins placed by automatic annotation (unreviewed entries).

Sub-pathway: precorrin-2 from uroporphyrinogen III
Step 1 of 1: uroporphyrinogen-III C-methyltransferase (EC 2.1.1.107); precorrin-2 dehydrogenase (EC 1.3.1.76). Genes: BHQ10_008833 (A0A364LAT5)
  uroporphyrinogen III + 2 S-adenosyl-L-methionine = precorrin-2 + 2 S-adenosyl-L-homocysteine + H(+) [RHEA:32459]
  precorrin-2 + NAD(+) = sirohydrochlorin + NADH + 2 H(+) [RHEA:15613]

Sub-pathway: sirohydrochlorin from precorrin-2
Step 1 of 1: precorrin-2 dehydrogenase (EC 1.3.1.76). Genes: BHQ10_002726 (A0A364KT34)
  precorrin-2 + NAD(+) = sirohydrochlorin + NADH + 2 H(+) [RHEA:15613]
